Organism: Pseudocitrobacter corydidari, genome GCF_021172065.1 (Gammaproteobacteria); 14 of 27 orthologous groups of one pathway present.

- GspD, Type II/type III secretion systems/type IV pilus secretin GspD/PulD/PilQ/YscC/InvG/EscC/HrcC,GspD/ SctC family (COG1450): G163CM_RS06125 (WP_231827256.1, 420 aa)
- GspE, Type II secretion system/type IV pilus assembly ATPase GspE/PulE/PilB (COG2804): G163CM_RS13985 (WP_231825375.1, 461 aa)
- GspF, Type II secretion system/type IV pilus membrane platform protein GspF/PulF/PilC (COG1459): G163CM_RS13990 (WP_231825376.1, 400 aa)
- GspL, Type II secretion system/type IV pilus alignment protein GspL/PulL/PilM (COG4972): G163CM_RS19660 (WP_231826036.1, 262 aa)
- GspM, Type II secretion system/type IV pilus alignment protein GspM/PulM/PilN (COG3166): G163CM_RS19665 (WP_231826037.1, 178 aa)
- GspO, Type II secretion system/type IV prepilin peptidase GspO/PulO/PilD (COG1989): G163CM_RS19940 (WP_231826061.1, 154 aa)
- GspO, Type II secretion system/type IV prepilin peptidase GspO/PulO/PilD (COG2165): G163CM_RS22640 (WP_231826359.1, 156 aa), G163CM_RS23020 (WP_255689192.1, 166 aa)
- GspS, Type II secretion system pilotin GspS/PulS/OutS/YacC (COG6002): G163CM_RS13895 (WP_015965884.1, 115 aa)
- ComE, Type II secretion system/DNA uptake membrane channel ComE/HofQ (COG4796): G163CM_RS19680 (WP_231826039.1, 410 aa)
- PulJ, Type II secretion system protein PulJ/XcpW (COG4795): G163CM_RS22645 (WP_231826360.1, 186 aa)
- PilA, Type IV pilus major pilin PilA (COG4969): G163CM_RS13980 (WP_231825374.1, 145 aa)
- PilF, Type IV pilus assembly pilotin PilF, contains TPR repeats (COG3063): G163CM_RS19080 (WP_231825975.1, 1162 aa)
- PilT, Type IV pilus retraction ATPase PilT/PilU (COG2805): G163CM_RS21895 (WP_231826278.1, 326 aa)
- PilV, Type IV pilus minor pilin/pseudopilin PilV (COG4967): G163CM_RS22655 (WP_231826362.1, 107 aa)
Not found in this genome: EpsS (COG6003), FimT (COG4970), GspC (COG3031), GspN (COG6001), PilO (COG3167), FimV (COG3170), PilE (COG4968), PilJ (COG6004), PilW (COG4966), PilX (COG4726), PilY1 (COG3419), PilX2 (COG6006), PilY2 (COG6005)

Pathway or system: Type II secretion/Type IV pili.
